A KEGG organism pathway
Organism: Phreatobacter cathodiphilus (Prokaryotes > Bacteria > Alphaproteobacteria > Phreatobacter)
Derived from the reference map by orthology, which does not show that the pathway is active here.

## Reaction sequence 1
(1) L-Glutamate => N-Acetyl-L-glutamate. Acetyl-CoA + L-Glutamate <=> CoA + N-Acetyl-L-glutamate (R00259, EC 2.3.1.1). Catalysed by glutamate N-acetyltransferase / amino-acid N-acetyltransferase: C6569_19930.
(2) N-Acetyl-L-glutamate => N-Acetyl-L-glutamate 5-phosphate. ATP + N-Acetyl-L-glutamate <=> ADP + N-Acetyl-L-glutamate 5-phosphate (R02649, EC 2.7.2.8). Catalysed by acetylglutamate kinase: argB (C6569_15635).
(3) N-Acetyl-L-glutamate 5-phosphate => N-Acetyl-L-glutamate 5-semialdehyde. N-Acetyl-L-glutamate 5-semialdehyde + Orthophosphate + NADP+ <=> N-Acetyl-L-glutamate 5-phosphate + NADPH + H+ (R03443, EC 1.2.1.38). Catalysed by N-acetyl-gamma-glutamyl-phosphate reductase: C6569_08910.
(4) N-Acetyl-L-glutamate 5-semialdehyde => N-Acetylornithine. N-Acetylornithine + 2-Oxoglutarate <=> N-Acetyl-L-glutamate 5-semialdehyde + L-Glutamate (R02283, EC 2.6.1.11). Catalysed by acetylornithine/N-succinyldiaminopimelate aminotransferase: C6569_14100.
(5) N-Acetylornithine => L-Ornithine. N-Acetylornithine + H2O <=> Acetate + L-Ornithine (R00669, EC 3.5.1.16). Catalysed by acetylornithine deacetylase: C6569_04755, C6569_04760, argE (C6569_06840), argE (C6569_15310). Alternatively: N-Acetylornithine + L-Glutamate <=> L-Ornithine + N-Acetyl-L-glutamate (R02282, EC 2.3.1.35). Catalysed by glutamate N-acetyltransferase / amino-acid N-acetyltransferase: C6569_19930.

## Reaction sequence 2
(1) Carbamoyl phosphate + L-Ornithine => L-Citrulline. Carbamoyl phosphate + L-Ornithine <=> Orthophosphate + L-Citrulline (R01398, EC 2.1.3.3). Catalysed by ornithine carbamoyltransferase: argF (C6569_14095).
(2) L-Citrulline + L-Aspartate => N-(L-Arginino)succinate. ATP + L-Citrulline + L-Aspartate <=> AMP + Diphosphate + N-(L-Arginino)succinate (R01954, EC 6.3.4.5). Catalysed by argininosuccinate synthase: C6569_20680.
(3) N-(L-Arginino)succinate => L-Arginine + Fumarate. N-(L-Arginino)succinate <=> Fumarate + L-Arginine (R01086, EC 4.3.2.1). Catalysed by argininosuccinate lyase: argH (C6569_20690).

## Reaction sequence 3 (genes listed for only part of it)
(1) Ammonia => L-Glutamine. ATP + L-Glutamate + Ammonia <=> ADP + Orthophosphate + L-Glutamine (R00253, EC 6.3.1.2). Catalysed by glutamine synthetase: glnA (C6569_09370), C6569_19680.
(2) L-Glutamine => Carbamoyl phosphate. 2 ATP + L-Glutamine + HCO3- + H2O <=> 2 ADP + Orthophosphate + L-Glutamate + Carbamoyl phosphate (R00575, EC 6.3.5.5). Catalysed by carbamoyl-phosphate synthase large subunit: C6569_06910; carbamoyl-phosphate synthase small subunit: C6569_06940.
(3) Carbamoyl phosphate => L-Citrulline. Reaction R01398 (argF), as in step 1 of reaction sequence 2.
(4) L-Citrulline => N-(L-Arginino)succinate. Reaction R01954 (C6569_20680), as in step 2 of reaction sequence 2.
(5) N-(L-Arginino)succinate => L-Arginine. Reaction R01086 (argH), as in step 3 of reaction sequence 2.
(6) L-Arginine => CO2 + Ammonia. Reaction R13308. No gene is listed for this step.

## Further reactions
  N-Acetyl-L-citrulline => L-Citrulline. N-Acetyl-L-citrulline + H2O <=> Acetate + L-Citrulline (R09107, EC 3.5.1.16). Catalysed by acetylornithine deacetylase: C6569_04755, C6569_04760, argE.
  L-Glutamate <=> Ammonia. L-Glutamate + NAD+ + H2O <=> 2-Oxoglutarate + Ammonia + NADH + H+ (R00243, EC 1.4.1.2). Catalysed by glutamate dehydrogenase: C6569_16770.
  L-Glutamine => Ammonia. L-Glutamine + H2O <=> L-Glutamate + Ammonia (R00256, EC 3.5.1.2, 6.3.5.5). Catalysed by carbamoyl-phosphate synthase large subunit: C6569_06910; carbamoyl-phosphate synthase small subunit: C6569_06940; phosphoribosylformylglycinamidine synthase subunit PurQ / glutaminase: C6569_10340.
  Urea => Ammonia + HCO3-. Urea + 2 H2O <=> HCO3- + 2 Ammonia (R13420, EC 3.5.1.5). Catalysed by urease subunit alpha: ureC (C6569_08140); urease subunit beta: C6569_08150; urease subunit gamma: C6569_08165.
  2-Oxoglutarate => L-Glutamate. L-Aspartate + 2-Oxoglutarate <=> Oxaloacetate + L-Glutamate (R00355, EC 2.6.1.1). Catalysed by aspartate aminotransferase: C6569_11610.

Name of this pathway: Arginine biosynthesis - Phreatobacter cathodiphilus
KEGG pathway phr00220
Class: Metabolism > Amino acid metabolism

## Modules complete in this genome
  Ornithine biosynthesis, glutamate => ornithine (M00028)
  Arginine biosynthesis, ornithine => arginine (M00844)
